One subsystem of Corynebacterium-Pseudopelargi (paromita98/RECONSTRUCTION-OF-GENOME-SCALE-METABOLIC-MODEL), a genome-scale metabolic model of Corynebacterium pseudopelargi: 4 reactions and 4 genes.

reaction | equation | compartment | EC | gene rule | PMID
ATP phosphohydrolase (protein-secreting) | H2O + ATP -> Phosphate + H+ + ADP | cytosol | 7.1.2.2, 3.6.3.14 | (NZ_CP033898_1_1429421_1428003 and NZ_CP033898_1_1432111_1430486) or NZ_CP033898_1_1505048_1508482 or NZ_CP033898_1_430464_431228 | -
UDP-N-acetyl-D-glucosamine 2-epimerase | H2O + UDP-N-acetylglucosamine -> UDP + N-Acetyl-D-mannosamine | cytosol | 5.1.3.14 | - | -
UDP-N-acetyl-D-glucosamine 2-epimerase | UDP-N-acetylglucosamine <-> UDP-N-acetyl-D-mannosamine | cytosol | 5.1.3.14 | - | -
N-acetyl-D-mannosamine N-acetylmannosaminohydrolase | H2O + UDP-N-acetyl-D-mannosamine -> UDP + N-Acetyl-D-mannosamine | cytosol | 5.1.3.14 | - | -

Genes: NZ_CP033898_1_1429421_1428003, NZ_CP033898_1_1432111_1430486, NZ_CP033898_1_1505048_1508482, NZ_CP033898_1_430464_431228

Subsystem: poly(ribitol phosphate) wall teichoic acid biosynthesis II (S. aureus)